Menaquinone biosynthesis in Companilactobacillus mindensis DSM 14500

Class: Quinol/quinone metabolism. Proteins placed by automatic annotation (unreviewed entries).

Sub-pathway: menaquinol from 1,4-dihydroxy-2-naphthoate
Step 2 of 2: demethylmenaquinone methyltransferase (EC 2.1.1.163). Genes: menG (FD29_GL001564, A0A0R1QRM1)
  a 2-demethylmenaquinol + S-adenosyl-L-methionine = a menaquinol + S-adenosyl-L-homocysteine + H(+) [RHEA:42640]

Not placed at a step:
Other members. Genes: FD29_GL002070 (A0A0R1QPL4)
